MapMan bin: Photosynthesis > photophosphorylation > linear electron flow > ferredoxin-NADP reductase (FNR) activity > FNR membrane-tethering > FNR-recruitment protein (TROL)
Species: Spirodela polyrhiza
Database: MapMan bin assignment (PLAZA 5.0)
Identifier: 1.1.5.2.2.1
Parent bin: Photosynthesis > photophosphorylation > linear electron flow > ferredoxin-NADP reductase (FNR) activity > FNR membrane-tethering

Genes assigned to this bin (1):
- Spipo8G0045600
